EMBL GEMs Marinobacterium jannaschii DSM 6295: Folate Metabolism
Organism: Marinobacterium jannaschii DSM 6295
12 reactions and 14 genes.
The model file names no subsystems; reactions are grouped by the subsystem or pathway that their identifiers have in BiGG, VMH, KEGG or MetaCyc, so a group may be only a fragment of its pathway.

1. Glycolaldehyde dehydrogenase, EC 1.2.1.21
   Glycolaldehyde + H2O + Nicotinamide adenine dinucleotide => Glycolate + 2 H+ + Nicotinamide adenine dinucleotide - reduced  (cytosol)
   Genes: WP_027856327.1 or WP_027856564.1

2. 2-amino-4-hydroxy-6-hydroxymethyldihydropteridine diphosphokinase
   ATP + 2 Amino 4 hydroxy 6 hydroxymethyl 7 8 dihydropteridine => AMP + H+ + 2 Amino 4 hydroxy 6 hydroxymethyl 7 8 dihydropteridine diphosphate  (cytosol)

3. Dihydropteroate synthase, EC 2.5.1.15
   4-Aminobenzoate + 2 Amino 4 hydroxy 6 hydroxymethyl 7 8 dihydropteridine diphosphate => Dihydropteroate + Diphosphate  (cytosol)
   Genes: WP_084332622.1

4. Methylenetetrahydrofolate dehydrogenase (NADP), EC 1.5.1.5
   5,10-Methylenetetrahydrofolate + Nicotinamide adenine dinucleotide phosphate <=> 5,10-Methenyltetrahydrofolate + Nicotinamide adenine dinucleotide phosphate - reduced  (cytosol)
   Genes: WP_027855977.1 or WP_027859076.1

5. Methenyltetrahydrofolate cyclohydrolase, EC 3.5.4.9
   H2O + 5,10-Methenyltetrahydrofolate <=> 10-Formyltetrahydrofolate + H+  (cytosol)
   Genes: WP_027855977.1 or WP_027856618.1 or WP_027859076.1

6. Formyltetrahydrofolate deformylase, EC 3.5.1.10
   10-Formyltetrahydrofolate + H2O => Formate + H+ + 5,6,7,8-Tetrahydrofolate  (cytosol)
   Genes: WP_027855976.1 or WP_027859049.1 or WP_027859584.1

7. Formate-tetrahydrofolate ligase, EC 6.3.4.3
   ATP + Formate + 5,6,7,8-Tetrahydrofolate => 10-Formyltetrahydrofolate + ADP + Phosphate  (cytosol)
   Genes: WP_027856618.1

8. Tetrahydrofolate aminomethyltransferase, EC 2.1.2.10
   H2O + 5,10-Methenyltetrahydrofolate => 5-Formyltetrahydrofolate + H+  (cytosol)
   Genes: WP_027858992.1

9. Aminomethyltransferase, EC 2.1.2.10
   5-Formyltetrahydrofolate + H+ => H2O + 5,10-Methenyltetrahydrofolate  (cytosol)
   Genes: WP_027857479.1 or WP_027859583.1

10. Methylenetetrahydrofolate dehydrogenase  NAD, EC 1.5.1.15
   5,10-Methylenetetrahydrofolate + Nicotinamide adenine dinucleotide => 5,10-Methenyltetrahydrofolate + Nicotinamide adenine dinucleotide - reduced  (cytosol)
   Genes: WP_027859352.1

11. Dihydrofolate reductase
   7,8-Dihydrofolate + Nicotinamide adenine dinucleotide phosphate <=> Nicotinamide adenine dinucleotide phosphate - reduced + Folate  (cytosol)
   Genes: WP_027857461.1

12. Folate reductase, EC 1.5.1.3
   Nicotinamide adenine dinucleotide phosphate - reduced + Folate => 7,8-Dihydrofolate + Nicotinamide adenine dinucleotide phosphate  (cytosol)

Genes: WP_027857461.1, WP_084332622.1, WP_027857479.1, WP_027859583.1, WP_027855976.1, WP_027859049.1, WP_027859584.1, WP_027856618.1, WP_027856327.1, WP_027856564.1, WP_027855977.1, WP_027859076.1, WP_027859352.1, WP_027858992.1